One subsystem of KBase model GCF_000015265.1, a genome-scale metabolic model of Nocardioides sp. JS614: 8 reactions and 4 genes.
The model file names no subsystems; reactions are grouped by the subsystem or pathway that their identifiers have in BiGG, VMH, KEGG or MetaCyc, so a group may be only a fragment of its pathway.

1. rxn03012, EC 3.5.99.-
   L-2-Amino-6-oxopimelate => H2O + H+ + tetrahydrodipicolinate  (cytosol)

2. Succinyl-CoA:2,3,4,5-tetrahydropyridine-2,6-dicarboxylate N-succinyltransferase, EC 2.3.1.117
   CoA + N-Succinyl-L-2-amino-6-oxopimelate => H2O + Succinyl-CoA + tetrahydrodipicolinate  (cytosol)
   Genes: NOCA_RS07460

3. N-Succinyl-LL-2,6-diaminoheptanedioate amidohydrolase, EC 3.5.1.18
   H2O + N-Succinyl-L-2,6-diaminopimelate <=> Succinate + LL-2,6-Diaminopimelate  (cytosol)
   Genes: NOCA_RS07485

4. LL-2,6-Diaminoheptanedioate 2-epimerase, EC 5.1.1.7
   LL-2,6-Diaminopimelate <=> meso-2,6-Diaminopimelate  (cytosol)
   Genes: NOCA_RS20885

5. meso-2,6-diaminoheptanedioate carboxy-lyase (L-lysine-forming), EC 4.1.1.20
   H+ + meso-2,6-Diaminopimelate => CO2 + L-Lysine  (cytosol)
   Genes: NOCA_RS10235

6. UDP-N-acetylmuramoyl-L-alanyl-D-glutamate:(L)-meso-2,6-diaminoheptanedioate gamma-ligase (ADP-forming), EC 6.3.2.13
   ATP + meso-2,6-Diaminopimelate + UDP-N-acetylmuramoyl-L-alanyl-D-glutamate => ADP + Phosphate + H+ + UDP-N-acetylmuramoyl-L-alanyl-D-gamma-glutamyl-meso-2-6-diaminopimelate  (cytosol)

7. UDP-N-acetylmuramoyl-L-alanyl-D-glutamyl-meso-2,6-diaminoheptanedioate:D-alanyl-D-alanine ligase(ADP-forming), EC 6.3.2.10, 6.3.2.15
   ATP + Ala-Ala + UDP-N-acetylmuramoyl-L-alanyl-D-gamma-glutamyl-meso-2-6-diaminopimelate => ADP + Phosphate + H+ + UDP-N-acetylmuramoyl-L-alanyl-D-glutamyl-6-carboxy-L-lysyl-D-alanyl- D-alanine  (cytosol)

8. 2,3,4,5-Tetrahydrodipicolinate:NADP+ oxidoreductase, EC 1.3.1.26
   NADPH + H+ + Dihydrodipicolinate => NADP + tetrahydrodipicolinate  (cytosol)

Subsystem: Lysine biosynthesis